Molybdopterin biosynthesis in Stenotrophomonas terrae

Class: Cofactor biosynthesis. Proteins placed by automatic annotation (unreviewed entries).

Member: molybdopterin synthase (EC 2.8.1.12). Genes: ABB27_04530 (A0A0R0CLK5)
  2 [molybdopterin-synthase sulfur-carrier protein]-C-terminal-Gly-aminoethanethioate + cyclic pyranopterin phosphate + H2O = molybdopterin + 2 [molybdopterin-synthase sulfur-carrier protein]-C-terminal Gly-Gly + 2 H(+) [RHEA:26333]
Member: molybdopterin molybdotransferase (EC 2.10.1.1). Genes: ABB27_04520 (A0A0R0CLA7)
  adenylyl-molybdopterin + molybdate = Mo-molybdopterin + AMP + H(+) [RHEA:35047]
Member: GTP 3',8-cyclase (EC 4.1.99.22). Genes: moaA (ABB27_04510, A0A0R0CML3)
  GTP + AH2 + S-adenosyl-L-methionine = (8S)-3',8-cyclo-7,8-dihydroguanosine 5'-triphosphate + 5'-deoxyadenosine + L-methionine + A + H(+) [RHEA:49576]
Other members. Genes: ABB27_04515 (A0A0R0CLB9)
